# Regulation of lipolysis in adipocytes - Delphinus delphis (saddleback dolphin)
KEGG pathway ddp04923
Organism: Delphinus delphis (saddleback dolphin) (Eukaryotes > Animals > Mammals > Artiodactyla)
Projected from a reference pathway through KEGG orthologs, so not all of it need apply to this organism.
Class: Organismal Systems > Endocrine system

Interactions and regulation (reference wiring, genes placed by orthology)
  Corticosterone indirectly induces expression of PNPLA2.
  PNPLA2 binds ABHD5.
  TSHB/CGA activates TSHR.
  TSHR activates GNAS/132438430 [GNAS].
  GNAS/132438430 [GNAS] activates ADCY1 group (ADCY1, ADCY2, ADCY3, ADCY4, ADCY5, ADCY6, ADCY7, ADCY8, ADCY9).
  ADCY1 group activates 3',5'-Cyclic AMP.
  3',5'-Cyclic AMP activates PRKACA/PRKACB.
  PRKACA/PRKACB activates PLIN1 and LIPE by phosphorylation.
  L-Adrenaline activates ADRB1/ADRB2/ADRB3.
  ADRB1/ADRB2/ADRB3 activates GNAS/132438430 [GNAS].
  L-Noradrenaline activates ADRB1/ADRB2/ADRB3.
  CIDEC binds PLIN1.
  NPPA activates NPR1.
  NPR1 activates 3',5'-Cyclic GMP.
  3',5'-Cyclic GMP activates PRKG2/132439843 [PRKG1].
  PRKG2/132439843 [PRKG1] activates PLIN1 and LIPE by phosphorylation.
  INS activates INSR.
  INSR activates IRS1 group (IRS1, IRS2, IRS4, 132438881 [IRS3]).
  INSR indirectly activates 132430009 [PLA2G16].
  INSR indirectly represses expression of PNPLA2.
  132430009 [PLA2G16] activates Arachidonate.
  IRS1 group activates PIK3CA group (PIK3CA, PIK3CB, PIK3CD, PIK3R3, PIK3R2, PIK3R1).
  PIK3CA group indirectly activates AKT3/AKT2/AKT1.
  AKT3/AKT2/AKT1 activates PDE3B.
  Adenosine activates ADORA1.
  ADORA1 activates GNAI1/GNAI2/GNAI3.
  GNAI1/GNAI2/GNAI3 inhibits ADCY1 group.
  Prostaglandin E2 activates PTGER3.
  PTGER3 activates GNAI1/GNAI2/GNAI3.
  NPY activates NPY1R.
  NPY1R activates GNAI1/GNAI2/GNAI3.

Genes
  PTGS1 (132427092): (RefSeq) prostaglandin G/H synthase 1 isoform X1 [K00509; EC 1.14.99.1]
  PIK3CA (132424916): (RefSeq) phosphatidylinositol 4,5-bisphosphate 3-kinase catalytic subunit alpha isoform [K00922; EC 2.7.1.153]
  PIK3CB (132425021): (RefSeq) phosphatidylinositol 4,5-bisphosphate 3-kinase catalytic subunit beta isoform [K00922; EC 2.7.1.153]
  PIK3CD (132426919): (RefSeq) phosphatidylinositol 4,5-bisphosphate 3-kinase catalytic subunit delta isoform [K00922; EC 2.7.1.153]
  MGLL (132432571): (RefSeq) monoglyceride lipase isoform X1 [K01054; EC 3.1.1.23]
  PIK3R3 (132420358): phosphoinositide-3-kinase regulatory subunit alpha/beta/delta [K02649]
  PIK3R2 (132422912): phosphoinositide-3-kinase regulatory subunit alpha/beta/delta [K02649]
  PIK3R1 (132423528): phosphoinositide-3-kinase regulatory subunit alpha/beta/delta [K02649]
  ADRB1 (132439286): adrenergic receptor beta-1 [K04141]
  ADRB2 (132422014): adrenergic receptor beta-2 [K04142]
  ADRB3 (132417515): adrenergic receptor beta-3 [K04143]
  NPY1R (132425273): neuropeptide Y receptor type 1 [K04204]
  TSHR (132419465): thyrotropin receptor [K04249]
  PTGER3 (132432968): prostaglandin E receptor 3 [K04260]
  ADORA1 (132424618): adenosine receptor A1 [K04265]
  PRKACA (132422814): (RefSeq) cAMP-dependent protein kinase catalytic subunit alpha [K04345; EC 2.7.11.11]
  PRKACB (132433502): (RefSeq) cAMP-dependent protein kinase catalytic subunit beta isoform X1 [K04345; EC 2.7.11.11]
  AKT3 (132414392): (RefSeq) RAC-gamma serine/threonine-protein kinase isoform X1 [K04456; EC 2.7.11.1]
  AKT2 (132416502): (RefSeq) RAC-beta serine/threonine-protein kinase [K04456; EC 2.7.11.1]
  AKT1 (132419946): (RefSeq) RAC-alpha serine/threonine-protein kinase isoform X1 [K04456; EC 2.7.11.1]
  INS (132430174): insulin [K04526]
  INSR (132422701): (RefSeq) insulin receptor isoform X1 [K04527; EC 2.7.10.1]
  GNAI1 (132430954): guanine nucleotide-binding protein G(i) subunit alpha [K04630]
  GNAI2 (132432317): guanine nucleotide-binding protein G(i) subunit alpha [K04630]
  GNAI3 (132434964): guanine nucleotide-binding protein G(i) subunit alpha [K04630]
  132438430: guanine nucleotide-binding protein G(s) subunit alpha [K04632]
  GNAS (132438972): guanine nucleotide-binding protein G(s) subunit alpha [K04632]
  NPY (132430663): neuropeptide Y [K05232]
  TSHB (132422148): thyrotropin subunit beta [K05251]
  IRS2 (132413700): insulin receptor substrate 2 [K07187]
  LIPE (132417298): (RefSeq) hormone-sensitive lipase isoform X1 [K07188; EC 3.1.1.79]
  132439843: cGMP-dependent protein kinase 1 [K07376; EC 2.7.11.12]
  ADCY1 (132430871): (RefSeq) adenylate cyclase type 1 [K08041; EC 4.6.1.1]
  ADCY2 (132423685): (RefSeq) adenylate cyclase type 2 [K08042; EC 4.6.1.1]
  ADCY3 (132435075): (RefSeq) adenylate cyclase type 3 [K08043; EC 4.6.1.1]
  ADCY4 (132420380): (RefSeq) adenylate cyclase type 4 [K08044; EC 4.6.1.1]
  ADCY5 (132424748): (RefSeq) adenylate cyclase type 5 [K08045; EC 4.6.1.1]
  ADCY6 (132433638): (RefSeq) adenylate cyclase type 6 [K08046; EC 4.6.1.1]
  ADCY7 (132417260): (RefSeq) adenylate cyclase type 7 [K08047; EC 4.6.1.1]
  ADCY8 (132440384): (RefSeq) adenylate cyclase type 8 [K08048; EC 4.6.1.1]
  ADCY9 (132437968): (RefSeq) adenylate cyclase type 9 [K08049; EC 4.6.1.1]
  CGA (132437358): glycoprotein hormones alpha chain [K08522]
  PLIN1 (132420729): perilipin-1 [K08768]
  AQP7 (132426703): aquaporin-7 [K08771]
  PTGS2 (132424082): (RefSeq) prostaglandin G/H synthase 2 [K11987; EC 1.14.99.1]
  NPR1 (132437044): (RefSeq) atrial natriuretic peptide receptor 1 [K12323; EC 4.6.1.2]
  NPPA (132438096): natriuretic peptide A [K12334]
  PDE3B (132429797): (RefSeq) cGMP-inhibited 3',5'-cyclic phosphodiesterase 3B [K13296; EC 3.1.4.17]
  ABHD5 (132432179): (RefSeq) 1-acylglycerol-3-phosphate O-acyltransferase ABHD5 isoform X1 [K13699; EC 2.3.1.51]
  IRS1 (132428330): insulin receptor substrate 1 [K16172]
  PNPLA2 (132430188): (RefSeq) patatin-like phospholipase domain-containing protein 2 [K16816; EC 3.1.1.3]
  132430009: phospholipase A and acyltransferase 3 [K16817; EC 3.1.1.32, 3.1.1.4]
  132438881: insulin receptor substrate 3 [K17445]
  IRS4 (132418881): insulin receptor substrate 4 [K17446]
  PRKG2 (132425373): (RefSeq) cGMP-dependent protein kinase 2 [K19477; EC 2.7.11.12]
  CIDEC (132432495): cell death activator CIDE-C [K25878]
